L-isoleucine biosynthesis in Neisseria arctica

Class: Amino-acid biosynthesis. Proteins placed by automatic annotation (unreviewed entries).

Sub-pathway: 2-oxobutanoate from L-threonine
Step 1 of 1: threonine ammonia-lyase (EC 4.3.1.19). Genes: ilvA (PL75_02225, A0A0J0YTG6)
  L-threonine = 2-oxobutanoate + NH4(+) [RHEA:22108]

Sub-pathway: L-isoleucine from 2-oxobutanoate
Step 1 of 4: acetolactate synthase (EC 2.2.1.6). Genes: PL75_07830 (A0A0J0YQQ2), PL75_07835 (A0A0J1C2I1)
  2 pyruvate + H(+) = (2S)-2-acetolactate + CO2 [RHEA:25249]
Step 2 of 4: ketol-acid reductoisomerase (NADP(+)) (EC 1.1.1.86); ketol-acid reductoisomerase [NAD(P)(+)] (EC 1.1.1.383). Genes: ilvC (PL75_07825, A0A0J0YQP2)
  (2R)-2,3-dihydroxy-3-methylbutanoate + NADP(+) = (2S)-2-acetolactate + NADPH + H(+) [RHEA:22068]
  (2R,3R)-2,3-dihydroxy-3-methylpentanoate + NADP(+) = (S)-2-ethyl-2-hydroxy-3-oxobutanoate + NADPH + H(+) [RHEA:13493]
Step 3 of 4: dihydroxy-acid dehydratase (EC 4.2.1.9). Genes: ilvD (PL75_02395, A0A0J0YTK8)
  (2R,3R)-2,3-dihydroxy-3-methylpentanoate = (S)-3-methyl-2-oxopentanoate + H2O [RHEA:27694]
  (2R)-2,3-dihydroxy-3-methylbutanoate = 3-methyl-2-oxobutanoate + H2O [RHEA:24809]
Step 4 of 4: branched-chain-amino-acid transaminase (EC 2.6.1.42). Genes: ilvE (PL75_07175, A0A0J0YRA2)
  L-valine + 2-oxoglutarate = 3-methyl-2-oxobutanoate + L-glutamate [RHEA:24813]
  L-isoleucine + 2-oxoglutarate = (S)-3-methyl-2-oxopentanoate + L-glutamate [RHEA:24801]
  L-leucine + 2-oxoglutarate = 4-methyl-2-oxopentanoate + L-glutamate [RHEA:18321]
